MapMan bin: Cell cycle organisation > mitosis and meiosis > sister chromatid separation > cohesin loading > SCC2-SCC4 adherin complex > adherin (SCC2)
Species: Oryza sativa ssp. japonica
Database: MapMan bin assignment (PLAZA 5.0)
Identifier: 13.3.4.2.1.1
Parent bin: Cell cycle organisation > mitosis and meiosis > sister chromatid separation > cohesin loading > SCC2-SCC4 adherin complex

Genes assigned to this bin (1):
- LOC4342227 (sister chromatid cohesion protein SCC2)
